A KEGG organism pathway
Organism: Neokomagataea tanensis (Prokaryotes > Bacteria > Alphaproteobacteria > Neokomagataea)
The steps and any description are KEGG's general ones. This genome's genes are matched to them by orthology.

Reaction sequence 1 (genes listed for only part of it):
(1) Sulfur-carrier protein => Adenylyl-[sulfur-carrier protein]. Reaction R07459. No gene is listed for this step.
(2) Adenylyl-[sulfur-carrier protein] => Thiocarboxy-[sulfur-carrier protein]. Reaction R07461. No gene is listed for this step.
(3) New starting compound: Glycine => Iminoglycine. Glycine + Oxygen <=> Iminoglycine + Hydrogen peroxide (R07463, EC 1.4.3.19). Catalysed by glycine oxidase: thiO (D5366_00050).
(4) 1-Deoxy-D-xylulose 5-phosphate + Iminoglycine + Thiocarboxy-[sulfur-carrier protein] => 2-[(2R,5Z)-2-Carboxy-4-methylthiazol-5(2H)-ylidene]ethyl phosphate. 1-Deoxy-D-xylulose 5-phosphate + Iminoglycine + Thiocarboxy-[sulfur-carrier protein] <=> 2-[(2R,5Z)-2-Carboxy-4-methylthiazol-5(2H)-ylidene]ethyl phosphate + Sulfur-carrier protein + 2 H2O (R10247, EC 2.8.1.10). Catalysed by thiazole synthase: D5366_00060.
(5) 2-[(2R,5Z)-2-Carboxy-4-methylthiazol-5(2H)-ylidene]ethyl phosphate => 2-(2-Carboxy-4-methylthiazol-5-yl)ethyl phosphate. Reaction R09977. No gene is listed for this step.
(6) New starting compound: Aminoimidazole ribotide => 4-Amino-2-methyl-5-(phosphooxymethyl)pyrimidine. Aminoimidazole ribotide + S-Adenosyl-L-methionine <=> 4-Amino-2-methyl-5-(phosphooxymethyl)pyrimidine + 5'-Deoxyadenosine + L-Methionine + Formate + CO (R03472, EC 4.1.99.17). Catalysed by phosphomethylpyrimidine synthase: thiC (D5366_02730).
(7) 4-Amino-2-methyl-5-(phosphooxymethyl)pyrimidine => 4-Amino-5-hydroxymethyl-2-methylpyrimidine diphosphate. ATP + 4-Amino-2-methyl-5-(phosphooxymethyl)pyrimidine <=> ADP + 4-Amino-5-hydroxymethyl-2-methylpyrimidine diphosphate (R04509, EC 2.7.4.7). Catalysed by hydroxymethylpyrimidine/phosphomethylpyrimidine kinase: thiD (D5366_02445).
(8) 4-Amino-5-hydroxymethyl-2-methylpyrimidine diphosphate + 2-(2-Carboxy-4-methylthiazol-5-yl)ethyl phosphate => Thiamin monophosphate. 4-Amino-5-hydroxymethyl-2-methylpyrimidine diphosphate + 2-(2-Carboxy-4-methylthiazol-5-yl)ethyl phosphate <=> Thiamin monophosphate + Diphosphate + CO2 (R10712, EC 2.5.1.3). Catalysed by thiamine-phosphate pyrophosphorylase: D5366_00065, D5366_00770.
(9) Thiamin monophosphate => Thiamin diphosphate. ATP + Thiamin monophosphate <=> ADP + Thiamin diphosphate (R00617, EC 2.7.4.16). Catalysed by thiamine-monophosphate kinase: thiL (D5366_11280).

Reaction sequence 2 (genes listed for only part of it):
(1) 5-(2-Hydroxyethyl)-4-methylthiazole => 4-Methyl-5-(2-phosphooxyethyl)thiazole. Reaction R04448. No gene is listed for this step.
(2) New starting compound: 4-Amino-5-hydroxymethyl-2-methylpyrimidine => 4-Amino-2-methyl-5-(phosphooxymethyl)pyrimidine. ATP + 4-Amino-5-hydroxymethyl-2-methylpyrimidine <=> ADP + 4-Amino-2-methyl-5-(phosphooxymethyl)pyrimidine (R03471, EC 2.7.1.49). Catalysed by hydroxymethylpyrimidine/phosphomethylpyrimidine kinase: thiD.
(3) 4-Amino-2-methyl-5-(phosphooxymethyl)pyrimidine => 4-Amino-5-hydroxymethyl-2-methylpyrimidine diphosphate. Reaction R04509 (thiD), as in step 7 of reaction sequence 1.
(4) 4-Amino-5-hydroxymethyl-2-methylpyrimidine diphosphate + 4-Methyl-5-(2-phosphooxyethyl)thiazole => Thiamin monophosphate. 4-Amino-5-hydroxymethyl-2-methylpyrimidine diphosphate + 4-Methyl-5-(2-phosphooxyethyl)thiazole <=> Diphosphate + Thiamin monophosphate (R03223, EC 2.5.1.3). Catalysed by thiamine-phosphate pyrophosphorylase: D5366_00065, D5366_00770.

Further reactions:
- Thiamin diphosphate => Thiamin triphosphate. Thiamin diphosphate + ADP <=> Thiamin triphosphate + AMP (R11319, EC 2.7.4.3). Catalysed by adenylate kinase: D5366_01710.
- D-Glyceraldehyde 3-phosphate + Pyruvate => 1-Deoxy-D-xylulose 5-phosphate. Pyruvate + D-Glyceraldehyde 3-phosphate <=> 1-Deoxy-D-xylulose 5-phosphate + CO2 (R05636, EC 2.2.1.7). Catalysed by 1-deoxy-D-xylulose-5-phosphate synthase: D5366_00875.
- [Enzyme]-cysteine + L-Cysteine => [Enzyme]-S-sulfanylcysteine. [Enzyme]-cysteine + L-Cysteine <=> [Enzyme]-S-sulfanylcysteine + L-Alanine (R07460, EC 2.8.1.7). Catalysed by cysteine desulfurase: D5366_07050, D5366_07055.

Name of this pathway: Thiamine metabolism - Neokomagataea tanensis
KEGG pathway ntn00730
Class: Metabolism > Metabolism of cofactors and vitamins
